NADPH repair (prokaryotes)

Organism: Oryza sativa japonica
Source: OryzaCyc PMN 17 (computationally predicted pathway/genome database)

Identifier: PWY-8136
Pathway class: Generation of Precursor Metabolites and Energy
References: PMID 21994945

Summary:
NADPHX is a hydrated form of NADPH, where the hydroxyl group is attached at position 6 of the nicotinamide moiety. NAD(P)H spontaneously hydrates to both the (6S)- and (6R)- isomers. NADHX and NADPHX are inhibitors of several dehydrogenases [PMID 9851831] and it is thus important to eliminate them. This is achieved by a bifunctional enzyme. One of its activities, that of EC 4.2.1.136, converts (S)-NADPHX back to NADPH. Since both (S)-NADPHX and (R)-NADPHX are formed, but the enzyme can only dehydrate the S-form, the enzyme possesses a second activity, that of EC 5.1.99.6, which epimerizes the R form to a 60:40 ratio of S/R forms [PMID 21994945]. In eukaryotes the two activities are catalyzed by two different enzymes. The dehydratase is ATP-dependent, unlike the ADP-dependent prokaryotic enzyme (see NADH repair (eukaryotes)).

Reactions in order:
1. NADPH + H2O => (R)-NADPHX (RXN-20456; spontaneous)
2. (R)-NADPHX => (S)-NADPHX (EC 5.1.99.6; RXN-13142)
   enzyme: NAD(P)H-hydrate epimerase, encoded by Os10g0377800
3. NADPH + H2O => (S)-NADPHX (RXN-20457; spontaneous)
4. (S)-NADPHX + ADP => NADPH + AMP + phosphate + H+ (EC 4.2.1.136; RXN-13141)
   enzyme: ADP-dependent NAD(P)H-hydrate dehydratase, encoded by Os11g0276300
   follows step 2

Genes (2): Os10g0377800, Os11g0276300
